Protein translocation > nucleus > nucleocytoplasmic transport > nuclear transport receptor activities > transport karyopherin (XPO4)
Manihot esculenta, MapMan bin assignment (MapMan store resource 540)

Identifier: 23.5.2.1.10
Parent bin: Protein translocation > nucleus > nucleocytoplasmic transport > nuclear transport receptor activities

Genes assigned to this bin (1):
- LOC110623680 (exportin-4)
